Dopamine biosynthesis in Accipiter nisus

Class: Catecholamine biosynthesis. Proteins placed by automatic annotation (unreviewed entries).

Other members. Genes: ENSANIG00000017893.1 (A0A8B9NRH1)
